L-histidine degradation into L-glutamate in Bradyrhizobium sacchari

Class: Amino-acid degradation. Proteins placed by automatic annotation (unreviewed entries).

Sub-pathway: N-formimidoyl-L-glutamate from L-histidine
Step 1 of 3: histidine ammonia-lyase (EC 4.3.1.3). Genes: hutH (FBZ95_106415, A0A560JWH6)
  L-histidine = trans-urocanate + NH4(+) [RHEA:21232]
Step 2 of 3: urocanate hydratase (EC 4.2.1.49). Genes: hutU (FBZ95_106414, A0A560JQ25)
  4-imidazolone-5-propanoate = trans-urocanate + H2O [RHEA:13101]
Step 3 of 3: imidazolonepropionase (EC 3.5.2.7). Genes: hutI (FBZ95_106416, A0A560JNE2)
  4-imidazolone-5-propanoate + H2O = N-formimidoyl-L-glutamate [RHEA:23660]
